One subsystem of Path2Models BMID000000141282, a genome-scale metabolic model of Neosartorya fischeri (strain ATCC 1020 / DSM 3700 / FGSC A1164 / NRRL 181): 1 reaction and 6 genes.
The model assigns no subsystems; reactions are grouped by the KEGG pathway of their KEGG reaction, so a group may be only a fragment of its pathway. Arrows are two-way because the pipeline did not curate directions.

1. ATP:D-glucose 6-phosphotransferase, EC 2.7.1.1, 2.7.1.2
   H(+) + beta-D-glucose 6-phosphate(2-) + ADP <=> ATP + D-glucopyranose  (intracellular)
   Genes: NFIA_025000 or NFIA_032670 or glkA or hxkB or NFIA_082630 or NFIA_091590

Subsystem: Butirosin and neomycin biosynthesis